Cationic antimicrobial peptide (CAMP) resistance - Butyricimonas faecalis
KEGG pathway buy01503
Organism: Butyricimonas faecalis (Prokaryotes > Bacteria > Bacteroidota > Butyricimonas)
Genes are placed on KEGG's reference pathway by orthology. The organism may not use every step.
Class: Human Diseases > Drug resistance: antimicrobial

[Interactions and regulation (reference wiring, genes placed by orthology)]
  Key: -> activation, -| inhibition, => induced expression, =| repressed expression, --- binding, -+- dissociation, ..> indirect effect, -/- lost interaction, ... state change.
  D8S85_00220 [acrA] group (D8S85_00220 [acrA], D8S85_00415 [acrA], D8S85_10640 [acrA], D8S85_14155 [acrA], D8S85_14260 [acrA], D8S85_17580 [acrA], D8S85_20700 [acrA]) --- D8S85_00215 [acrB] group (D8S85_00215 [acrB], D8S85_00405 [acrB], D8S85_09675 [acrB], D8S85_10635 [acrB], D8S85_14150 [acrB], D8S85_14255 [acrB], D8S85_17585 [acrB], D8S85_20705 [acrB])
  the complex of D8S85_00220 [acrA] group + D8S85_00215 [acrB] group --- D8S85_01195 [tolC] group (D8S85_01195 [tolC], D8S85_07045 [tolC], D8S85_09070 [tolC], D8S85_10645 [tolC], D8S85_11960 [tolC], D8S85_11995 [tolC], D8S85_12030 [tolC], D8S85_13210 [tolC], D8S85_14160 [tolC], D8S85_14265 [tolC], D8S85_20710 [tolC])
  D8S85_17185 [lpxA] -> KDO2-lipid A

[Genes]
  D8S85_07955: N-acetylmuramoyl-L-alanine amidase [K01448; EC 3.5.1.28]
  D8S85_19540: N-acetylmuramoyl-L-alanine amidase [K01448; EC 3.5.1.28]
  D8S85_00220: efflux RND transporter periplasmic adaptor subunit [K03585]
  D8S85_00415: efflux RND transporter periplasmic adaptor subunit [K03585]
  D8S85_10640: efflux RND transporter periplasmic adaptor subunit [K03585]
  D8S85_14155: efflux RND transporter periplasmic adaptor subunit [K03585]
  D8S85_14260: efflux RND transporter periplasmic adaptor subunit [K03585]
  D8S85_17580: efflux RND transporter periplasmic adaptor subunit [K03585]
  D8S85_20700: efflux RND transporter periplasmic adaptor subunit [K03585]
  D8S85_00215: multidrug efflux RND transporter permease subunit [K18138]
  D8S85_00405: efflux RND transporter permease subunit [K18138]
  D8S85_09675: efflux RND transporter permease subunit [K18138]
  D8S85_10635: efflux RND transporter permease subunit [K18138]
  D8S85_14150: efflux RND transporter permease subunit [K18138]
  D8S85_14255: efflux RND transporter permease subunit [K18138]
  D8S85_17585: efflux RND transporter permease subunit [K18138]
  D8S85_20705: efflux RND transporter permease subunit [K18138]
  D8S85_01195: TolC family protein [K12340]
  D8S85_07045: TolC family protein [K12340]
  D8S85_09070: TolC family protein [K12340]
  D8S85_10645: TolC family protein [K12340]
  D8S85_11960: TolC family protein [K12340]
  D8S85_11995: TolC family protein [K12340]
  D8S85_12030: TolC family protein [K12340]
  D8S85_13210: TolC family protein [K12340]
  D8S85_14160: TolC family protein [K12340]
  D8S85_14265: TolC family protein [K12340]
  D8S85_20710: TolC family protein [K12340]
  D8S85_17185: acyl-ACP--UDP-N-acetylglucosamine O-acyltransferase [K00677; EC 2.3.1.129]
